Organism: Rhodopirellula maiorica SM1. Proteins placed by automatic annotation (unreviewed entries).

Sub-pathway: glycine from L-threonine
Step 1 of 2: L-threonine 3-dehydrogenase (EC 1.1.1.103). Genes: tdh (RMSM_04759, M5RGT0)
  L-threonine + NAD(+) = (2S)-2-amino-3-oxobutanoate + NADH + H(+) [RHEA:13161]

Pathway: L-threonine degradation via oxydo-reductase pathway (amino-acid degradation) in Rhodopirellula maiorica SM1.
